# Oxidative phosphorylation - Rhodopseudomonas palustris BisB18
KEGG pathway rpc00190
Organism: Rhodopseudomonas palustris BisB18 (Prokaryotes > Bacteria > Alphaproteobacteria > Rhodopseudomonas)
Derived from the reference map by orthology, which does not show that the pathway is active here.
Class: Metabolism > Energy metabolism

Reactions
  Succinate + Quinone => Fumarate + Hydroquinone. Quinone + Succinate <=> Hydroquinone + Fumarate (R02164, EC 1.3.5.1). Catalysed by succinate dehydrogenase flavoprotein subunit: RPC_0070; succinate dehydrogenase iron-sulfur subunit: RPC_0068; succinate dehydrogenase cytochrome b subunit: RPC_0072; succinate dehydrogenase membrane anchor subunit: RPC_0071.
  Ubiquinone + NADH + H+ => Ubiquinol + NAD+. Ubiquinone + NADH + H+ + 4 H+ <=> Ubiquinol + NAD+ + 4 H+ (R11945, EC 7.1.1.2). Catalysed by NADH-quinone oxidoreductase subunit A: RPC_2399, RPC_4071; NADH-quinone oxidoreductase subunit B: RPC_2400, RPC_4070; NADH-quinone oxidoreductase subunit C: RPC_2402, RPC_4502; NADH-quinone oxidoreductase subunit D: RPC_2404; NADH-quinone oxidoreductase subunit E: RPC_2406, RPC_4068; NADH-quinone oxidoreductase subunit F: RPC_2408, RPC_4067; NADH-quinone oxidoreductase subunit G: RPC_2410, RPC_4066; NADH-quinone oxidoreductase subunit H: RPC_2411, RPC_4065; NADH-quinone oxidoreductase subunit I: RPC_2412, RPC_4064; NADH-quinone oxidoreductase subunit J: RPC_2413, RPC_4063; NADH-quinone oxidoreductase subunit K: RPC_2414, RPC_4062; NADH-quinone oxidoreductase subunit L: RPC_2415, RPC_4061; NADH-quinone oxidoreductase subunit M: RPC_2416, RPC_4060; NADH-quinone oxidoreductase subunit N: RPC_2417, RPC_4059; NADH-quinone oxidoreductase subunit C/D: RPC_4069.

Other genes on the map
  RPC_0012: cytochrome c oxidase, cbb3-type, subunit III [K00406]
  RPC_0013: Cbb3-type cytochrome oxidase component [K00407]
  RPC_0014: cytochrome c oxidase, cbb3-type, subunit II [K00405]
  RPC_0015: cytochrome c oxidase, cbb3-type, subunit I [K00404; EC 7.1.1.9]
  RPC_0040: Inorganic diphosphatase [K01507; EC 3.6.1.1]
  RPC_0091: cytochrome d ubiquinol oxidase, subunit II [K00426; EC 7.1.1.7]
  RPC_0092: cytochrome bd ubiquinol oxidase, subunit I [K00425; EC 7.1.1.7]
  RPC_0173: ATP synthase F1, epsilon subunit [K02114]
  RPC_0174: ATP synthase F1, beta subunit [K02112; EC 7.1.2.2, 7.2.2.1]
  RPC_0175: ATP synthase F1, gamma subunit [K02115]
  RPC_0176: ATP synthase F1, alpha subunit [K02111; EC 7.1.2.2, 7.2.2.1]
  RPC_0177: ATP synthase F1, delta subunit [K02113]
  RPC_0924: Ubiquinol-cytochrome c reductase, iron-sulfur subunit [K00411; EC 7.1.1.8]
  RPC_0925: cytochrome c1 [K00410]
  RPC_1307: cytochrome c, class I [K08738]
  RPC_1708: Cache, type 2 [K08738]
  RPC_1923: Ubiquinol-cytochrome c reductase, iron-sulfur subunit [K00411; EC 7.1.1.8]
  RPC_2168: FAD-dependent pyridine nucleotide-disulphide oxidoreductase [K03885; EC 1.6.5.9]
  RPC_2329: Polyphosphate kinase [K00937; EC 2.7.4.1]
  RPC_2687: cytochrome oxidase assembly [K02259; EC 1.17.99.9]
  RPC_3226: Ubiquinol-cytochrome c reductase, iron-sulfur subunit [K00411; EC 7.1.1.8]
  RPC_3730: cytochrome c, class I [K08738]
  RPC_3849: cytochrome c oxidase, subunit II [K02275; EC 7.1.1.9]
  RPC_3850: Cytochrome-c oxidase [K15408; EC 7.1.1.9]
  RPC_4787: Cytochrome-c oxidase [K02275; EC 7.1.1.9]
  RPC_4788: Cytochrome-c oxidase [K02274; EC 7.1.1.9]
  RPC_4789: protoheme IX farnesyltransferase [K02257; EC 2.5.1.141]
  RPC_4791: cytochrome c oxidase assembly protein CtaG/Cox11 [K02258]
  RPC_4792: cytochrome c oxidase, subunit III [K02276; EC 7.1.1.9]
  RPC_4813: H+-transporting two-sector ATPase, B/B' subunit [K02109]
  RPC_4814: H+-transporting two-sector ATPase, B/B' subunit [K02109]
  RPC_4815: H+-transporting two-sector ATPase, C subunit [K02110]
  RPC_4816: ATP synthase F0, A subunit [K02108]

Compounds on the reference map, across all species
H2O; ATP; NAD+; NADH; Oxygen; ADP; Orthophosphate; Diphosphate; Succinate; H+; Fumarate; Triphosphate

Modules complete in this genome
  Cytochrome c oxidase, cbb3-type (M00156)
  NADH:quinone oxidoreductase, prokaryotes (M00144)
  Succinate dehydrogenase, prokaryotes (M00149)
  Cytochrome bc1 complex respiratory unit (M00151)
  Cytochrome c oxidase, prokaryotes (M00155)
  F-type ATPase, prokaryotes and chloroplasts (M00157)
